# Solute transport > carrier-mediated transport > BART superfamily > AEC family > auxin efflux transporter (PIN)

Organism: Vaccinium macrocarpon
Source: MapMan bin assignment (PLAZA 5.0)

Genes assigned to this bin (7):
vmacro05731 vmacro05732 vmacro07777 vmacro10413 vmacro10644 vmacro19611 vmacro20837

Identifier: 24.2.5.2.1
Parent bin: Solute transport > carrier-mediated transport > BART superfamily > AEC family
